Organism: Pseudooceanicola batsensis HTCC2597. Proteins placed by automatic annotation (unreviewed entries).

Sub-pathway: GDP-L-fucose from GDP-alpha-D-mannose
Step 2 of 2: GDP-L-fucose synthase (EC 1.1.1.271). Genes: fcl (OB2597_09124, A3TUU7)
  GDP-beta-L-fucose + NADP(+) = GDP-4-dehydro-alpha-D-rhamnose + NADPH + H(+) [RHEA:18885]

Pathway: GDP-L-fucose biosynthesis via de novo pathway (nucleotide-sugar biosynthesis) in Pseudooceanicola batsensis HTCC2597.
